Fatty acid beta-oxidation in Actinomadura rubteroloni

Class: Lipid metabolism. Proteins placed by automatic annotation (unreviewed entries).

Member: 3-hydroxyacyl-CoA dehydrogenase (EC 1.1.1.35). Genes: fadB (BTM25_51330, A0A2P4UD08)
  a (3S)-3-hydroxyacyl-CoA + NAD(+) = a 3-oxoacyl-CoA + NADH + H(+) [RHEA:22432]
